MapMan bin: Solute transport > primary active transport > V-type ATPase complex > peripheral V1 subcomplex > subunit F
Species: Eragrostis curvula
Database: MapMan bin assignment (PLAZA 5.0)
Identifier: 24.1.1.2.6
Parent bin: Solute transport > primary active transport > V-type ATPase complex > peripheral V1 subcomplex

Genes assigned to this bin (2):
- EJB05_00455
- EJB05_19137
